Prephenate biosynthesis in Cohnella phaseoli

Class: Metabolic intermediate biosynthesis. Proteins placed by automatic annotation (unreviewed entries).

Sub-pathway: prephenate from chorismate
Step 1 of 1: chorismate mutase (EC 5.4.99.5). Genes: DFP98_13340 (A0A3D9IAA4)
  chorismate = prephenate [RHEA:13897]
